One subsystem of EMBL GEMs Sphaerobacter thermophilus DSM 20745, a genome-scale metabolic model of Sphaerobacter thermophilus DSM 20745: 8 reactions and 7 genes.
The model file names no subsystems; reactions are grouped by the subsystem or pathway that their identifiers have in BiGG, VMH, KEGG or MetaCyc, so a group may be only a fragment of its pathway.

- FADH2 + O2 + 4-Hydroxyphenylacetate => FAD + H2O + 3-4-Dihydroxyphenylacetate in the cytosol. 4 hydroxyphenylacetate 3 monooxygenase FADH2 (EC 1.14.14.9), encoded by WP_012873254.1.
- O2 + 3-4-Dihydroxyphenylacetate => H+ + 2-Hydroxy-5-carboxymethylmuconate-Semialdehyde in the cytosol. 3 4 dihydroxyphenylacetate 2 3 dioxygenase (EC 1.13.11.15), no gene assigned.
- H2O + NAD+ + 2-Hydroxy-5-carboxymethylmuconate-Semialdehyde => 2 H+ + NADH + 5-Carboxymethyl-2-hydroxymuconate in the cytosol. 4 carboxy 2 hydroxymuconate 6 semialdehyde dehydrogenase (EC 1.2.1.60), encoded by WP_012873253.1.
- 5-Carboxymethyl-2-hydroxymuconate => 5-Carboxy-2-oxohept-3-enedioate in the cytosol. 5 carboxymethyl 2 hydroxymuconate delta isomerase (EC 5.3.3.10), no gene assigned.
- H+ + 5-Carboxy-2-oxohept-3-enedioate => CO2 + 2-Hydroxyhepta-2-4-dienedioate in the cytosol. 5 carboxy 2 oxohept 3 enedioate decarboxylation, encoded by WP_012871205.1 or WP_041400477.1.
- H2O + 2-Hydroxyhepta-2-4-dienedioate => 4-Hydroxy-2-ketopimelate in the cytosol. 2hh24dd hydratase, encoded by WP_012872116.1.
- 4-Hydroxy-2-ketopimelate => Pyruvate + Succinic semialdehyde in the cytosol. 4h2kpi Lyase (EC 4.1.2.52), encoded by WP_012872970.1.
- H+ + NADH + O2 + 4-Hydroxyphenylacetate => H2O + NAD+ + 3-4-Dihydroxyphenylacetate in the cytosol. 4 hydroxyphenylacetate 3 monooxygenase nadh (EC 1.14.14.9), encoded by WP_012873254.1 or (WP_012873017.1 and WP_012873254.1).

Genes: WP_012872116.1, WP_012872970.1, WP_012873254.1, WP_012873253.1, WP_012873017.1, WP_012871205.1, WP_041400477.1

Subsystem: 4 hydroxyphenylacetate catabolism